Coenzyme metabolism > chlorophyll metabolism > chlorophyll biosynthesis > Mg-protoporphyrin IX monomethylester cyclase complex > catalytic component CRD1
Beta vulgaris subsp. vulgaris, MapMan bin assignment (MapMan store resource 534)

Identifier: 7.13.1.3.1
Parent bin: Coenzyme metabolism > chlorophyll metabolism > chlorophyll biosynthesis > Mg-protoporphyrin IX monomethylester cyclase complex

Genes assigned to this bin (1):
- bv3_064120_iiqg
